# Cyanoamino acid metabolism - Qingshengfaniella alkalisoli
KEGG pathway lit00460
Organism: Qingshengfaniella alkalisoli (Prokaryotes > Bacteria > Alphaproteobacteria > Qingshengfaniella)
Genes are placed on KEGG's reference pathway by orthology. The organism may not use every step.
Only part of this genome's gene assignments is listed here.
Class: Metabolism > Metabolism of other amino acids

Reactions:
Glycine <=> L-Serine. 5,10-Methylenetetrahydrofolate + Glycine + H2O <=> Tetrahydrofolate + L-Serine (R00945, EC 2.1.2.1). Catalysed by glycine hydroxymethyltransferase: FPZ52_02115.
